Pathway: Ferroptosis - Ahaetulla prasina (Asian vine snake)
KEGG pathway apri04216
Organism: Ahaetulla prasina (Asian vine snake) (Eukaryotes > Animals > Reptiles > Squamata)
Projected from a reference pathway through KEGG orthologs, so not all of it need apply to this organism.
Class: Cellular Processes > Cell growth and death

[Interactions and regulation (reference wiring, genes placed by orthology)]
  Erastin inhibits SLC3A2.
  Sorafenib (USAN/INN) inhibits SLC3A2.
  L-Glutamate inhibits SLC3A2.
  Sulfasalazine (USP/INN) inhibits SLC3A2.
  RSL3 inhibits GPX4.
  Fe3+ binds 131201430 [TF].
  131201430 [TF] binds TFRC.
  TFRC binds 131201430 [TF].
  PCBP2 binds Fe2+.
  VDAC2/VDAC3 indirectly activates Hydroxyl radical/Hydrogen peroxide.
  CYBB indirectly activates Hydroxyl radical/Hydrogen peroxide.
  Fe3+ binds 131197143 [FTH1]/131198325 [FTH1]/131203136 [FTH1].
  NCOA4 binds 131197143 [FTH1]/131198325 [FTH1]/131203136 [FTH1].

[Genes]
  HMOX1 (131202407): heme oxygenase 1 [K00510; EC 1.14.14.18]
  131197143: ferritin light chain, oocyte isoform-like [K00522; EC 1.16.3.1]
  131198325: ferritin, higher subunit-like [K00522; EC 1.16.3.1]
  131203136: ferritin heavy chain A-like [K00522; EC 1.16.3.1]
  131196836: thialysine N-epsilon-acetyltransferase-like [K00657; EC 2.3.1.57]
  131196878: thialysine N-epsilon-acetyltransferase-like [K00657; EC 2.3.1.57]
  131196893: diamine acetyltransferase 1-like [K00657; EC 2.3.1.57]
  131197478: thialysine N-epsilon-acetyltransferase-like [K00657; EC 2.3.1.57]
  SAT1 (131199688): diamine acetyltransferase 1 [K00657; EC 2.3.1.57]
  SATL1 (131204993): spermidine/spermine N(1)-acetyltransferase-like protein 1 [K00657; EC 2.3.1.57]
  ACSL4 (131183935): long-chain-fatty-acid--CoA ligase 4 isoform X1 [K01897; EC 6.2.1.3]
  ACSL6 (131192341): long-chain-fatty-acid--CoA ligase 6 isoform X1 [K01897; EC 6.2.1.3]
  ACSL3 (131200598): fatty acid CoA ligase Acsl3 [K01897; EC 6.2.1.3]
  ACSL5 (131201127): long-chain-fatty-acid--CoA ligase 5 [K01897; EC 6.2.1.3]
  ACSL1 (131202879): long-chain-fatty-acid--CoA ligase 1 isoform X1 [K01897; EC 6.2.1.3]
  TP53 (131197474): cellular tumor antigen p53 isoform X1 [K04451]
  GPX4 (131188331): phospholipid hydroperoxide glutathione peroxidase [K05361; EC 1.11.1.12]
  131203641: major prion protein-like [K05634]
  TFRC (131200710): transferrin receptor protein 1 [K06503]
  SLC3A2 (131186816): 4F2 cell-surface antigen heavy chain [K06519]
  ATG7 (131192530): ubiquitin-like modifier-activating enzyme ATG7 [K08337]
  ATG5 (131193980): autophagy-related protein 5 [K08339]
  NCOA4 (131201115): nuclear receptor coactivator 4 [K09289]
  STEAP3 (131203845): metalloreductase STEAP3 [K10142; EC 1.16.1.-]
  MAP1LC3B (131184000): microtubule-associated protein 1 light chain [K10435]
  131186853: microtubule-associated protein 1 light chain [K10435]
  MAP1LC3C (131189545): microtubule-associated protein 1 light chain [K10435]
  131192419: microtubule-associated protein 1 light chain [K10435]
  MAP1LC3A (131194659): microtubule-associated protein 1 light chain [K10435]
  GCLC (131195291): glutamate--cysteine ligase catalytic subunit isoform X1 [K11204; EC 6.3.2.2]
  GCLM (131195828): glutamate--cysteine ligase regulatory subunit [K11205]
  PCBP2 (131189538): poly(rC)-binding protein 2 [K13162]
  LPCAT3 (131193688): lysophospholipid acyltransferase 5 isoform X1 [K13515; EC 2.3.1.23, 2.3.1.-]
  CP (131201425): ceruloplasmin [K13624; EC 1.16.3.1]
  SLC40A1 (131201207): solute carrier family 40 (iron-regulated transporter), member 1 [K14685]
  SLC39A8 (131203101): solute carrier family 39 (zinc transporter), member 8 [K14714]
  SLC39A14 (131203879): solute carrier family 39 (zinc transporter), member 14 [K14720]
  131201430: transferrin [K14736]
  VDAC2 (131200654): voltage-dependent anion-selective channel protein 2 isoform X1 [K15040]
  VDAC3 (131203850): voltage-dependent anion-selective channel protein 3 [K15041]
  SLC11A2 (131191031): natural resistance-associated macrophage protein 2 [K21398]
  CYBB (131199100): NADPH oxidase 2 [K21421; EC 1.-.-.-]
  GSS (131194489): glutathione synthetase isoform X1 [K21456; EC 6.3.2.3]
